IMP biosynthesis via de novo pathway in Zasmidium cellare ATCC 36951

Class: Purine metabolism. Proteins placed by automatic annotation (unreviewed entries).

Sub-pathway: IMP from 5-formamido-1-(5-phospho-D-ribosyl)imidazole-4-carboxamide
Step 1 of 1: IMP cyclohydrolase (EC 3.5.4.10); phosphoribosylaminoimidazolecarboxamide formyltransferase (EC 2.1.2.3). Genes: M409DRAFT_20781 (A0A6A6CNR5)
  IMP + H2O = 5-formamido-1-(5-phospho-D-ribosyl)imidazole-4-carboxamide [RHEA:18445]
  (6R)-10-formyltetrahydrofolate + 5-amino-1-(5-phospho-beta-D-ribosyl)imidazole-4-carboxamide = 5-formamido-1-(5-phospho-D-ribosyl)imidazole-4-carboxamide + (6S)-5,6,7,8-tetrahydrofolate [RHEA:22192]

Sub-pathway: N(1)-(5-phospho-D-ribosyl)glycinamide from 5-phospho-alpha-D-ribose 1-diphosphate
Step 1 of 2: amidophosphoribosyltransferase (EC 2.4.2.14). Genes: M409DRAFT_70647 (A0A6A6BZR6)
  5-phospho-beta-D-ribosylamine + L-glutamate + diphosphate = 5-phospho-alpha-D-ribose 1-diphosphate + L-glutamine + H2O [RHEA:14905]

Sub-pathway: N(2)-formyl-N(1)-(5-phospho-D-ribosyl)glycinamide from N(1)-(5-phospho-D-ribosyl)glycinamide (10-formyl THF route)
Step 1 of 1: phosphoribosylglycinamide formyltransferase 1 (EC 2.1.2.2). Genes: M409DRAFT_36275 (A0A6A6CP44)
  N(1)-(5-phospho-beta-D-ribosyl)glycinamide + (6R)-10-formyltetrahydrofolate = N(2)-formyl-N(1)-(5-phospho-beta-D-ribosyl)glycinamide + (6S)-5,6,7,8-tetrahydrofolate + H(+) [RHEA:15053]

Sub-pathway: 5-amino-1-(5-phospho-D-ribosyl)imidazole from N(2)-formyl-N(1)-(5-phospho-D-ribosyl)glycinamide
Step 1 of 2: phosphoribosylformylglycinamidine synthase (EC 6.3.5.3). Genes: M409DRAFT_19052 (A0A6A6CVE4)
  N(2)-formyl-N(1)-(5-phospho-beta-D-ribosyl)glycinamide + L-glutamine + ATP + H2O = 2-formamido-N(1)-(5-O-phospho-beta-D-ribosyl)acetamidine + L-glutamate + ADP + phosphate + H(+) [RHEA:17129]
Step 2 of 2: phosphoribosylformylglycinamidine cyclo-ligase (EC 6.3.3.1). Genes: M409DRAFT_51077 (A0A6A6CVT8)
  2-formamido-N(1)-(5-O-phospho-beta-D-ribosyl)acetamidine + ATP = 5-amino-1-(5-phospho-beta-D-ribosyl)imidazole + ADP + phosphate + H(+) [RHEA:23032]

Sub-pathway: 5-amino-1-(5-phospho-D-ribosyl)imidazole-4-carboxylate from 5-amino-1-(5-phospho-D-ribosyl)imidazole (carboxylase route)
Step 1 of 1: phosphoribosylaminoimidazole carboxylase (EC 4.1.1.21). Genes: M409DRAFT_15986 (A0A6A6D664)
  5-amino-1-(5-phospho-D-ribosyl)imidazole-4-carboxylate + H(+) = 5-amino-1-(5-phospho-beta-D-ribosyl)imidazole + CO2 [RHEA:10792]

Sub-pathway: 5-amino-1-(5-phospho-D-ribosyl)imidazole-4-carboxamide from 5-amino-1-(5-phospho-D-ribosyl)imidazole-4-carboxylate
Step 2 of 2: adenylosuccinate lyase (EC 4.3.2.2). Genes: M409DRAFT_50474 (A0A6A6CXF7)
  N(6)-(1,2-dicarboxyethyl)-AMP = fumarate + AMP [RHEA:16853]
  (2S)-2-[5-amino-1-(5-phospho-beta-D-ribosyl)imidazole-4-carboxamido]succinate = 5-amino-1-(5-phospho-beta-D-ribosyl)imidazole-4-carboxamide + fumarate [RHEA:23920]

Not placed at a step:
Member: homoserine kinase (EC 2.7.1.39). Genes: M409DRAFT_70213 (A0A6A6C311)
  L-homoserine + ATP = O-phospho-L-homoserine + ADP + H(+) [RHEA:13985]
Other members. Genes: M409DRAFT_37781 (A0A6A6C080)
